MapMan bin: Protein homeostasis > ubiquitin-proteasome system > ubiquitin-fold protein deconjugation > ubiquitin deconjugation > UBP deubiquitinase activities > deubiquitinase (UBP15-21)
Species: Erigeron canadensis
Database: MapMan bin assignment (PLAZA 5.0)
Identifier: 19.2.3.1.1.6
Parent bin: Protein homeostasis > ubiquitin-proteasome system > ubiquitin-fold protein deconjugation > ubiquitin deconjugation > UBP deubiquitinase activities

Genes assigned to this bin (4):
ECA232G4671, ECA234G2148, ECA240G4077, ECA247G1235
